MapMan bin: Cell cycle organisation > organellar DNA replication > genome stability maintenance > RecA-activity effector (RadA)
Species: Medicago truncatula
Database: MapMan bin assignment (PLAZA 5.0)
Identifier: 13.5.8.4
Parent bin: Cell cycle organisation > organellar DNA replication > genome stability maintenance

Genes assigned to this bin (2):
- Medtr2g100640
- Medtr8g014670
